Organism: Chenopodium quinoa
Source: MapMan bin assignment (PLAZA 5.0)

Component NQO1 (2):
AUR62005586, AUR62024144

Component NQO2 (2):
- AUR62032260
- LOC110734419 (NADH dehydrogenase [ubiquinone] flavoprotein 2, mitochondrial-like)

Component NQO3 (2):
LOC110720261, LOC110738998

MapMan bin: Cellular respiration > oxidative phosphorylation > NADH dehydrogenase complex > module N (electron input)
Identifier: 2.4.1.1
Parent bin: Cellular respiration > oxidative phosphorylation > NADH dehydrogenase complex
Child terms with annotated genes: Cellular respiration > oxidative phosphorylation > NADH dehydrogenase complex > module N (electron input) > component NQO1 (2); Cellular respiration > oxidative phosphorylation > NADH dehydrogenase complex > module N (electron input) > component NQO2 (2); Cellular respiration > oxidative phosphorylation > NADH dehydrogenase complex > module N (electron input) > component NQO3 (2)
